Pathway: Nucleocytoplasmic transport - Trypanosoma brucei brucei
KEGG pathway tbr03013
Organism: Trypanosoma brucei brucei (Eukaryotes > Protists > Euglenozoa > Kinetoplasts)
The steps and any description are KEGG's general ones. This genome's genes are matched to them by orthology.
Class: Genetic Information Processing > Translation

The exchange of molecules between the nucleus and cytoplasm is mediated through nuclear pore complexes (NPCs) embedded in the nuclear envelope. The NPC is composed of highly conserved, distinct structural modules: the inner pore ring, the cytoplasmic and nuclear rings as well as the cytoplasmic filaments and the nuclear basket. Nuclear transport receptors (e.g. importins and exportins) mediate translocation of cargos through the NPC. Cargo proteins harbouring a nuclear export signal (NES) bind to exportins and Ran-GTP to form an export complex in the nucleoplasm. Nuclear export of bulk mRNA is provided by the non-karyopherin transport proteins TAP-p15 in a Ran-GTP-independent manner. Several EJC factors are known to function in mRNA export.

[Genes]
  Tb09.160.2360: poly(A) export protein, putative [K14298]
  Tb11.03.0140: nucleoporin, putative [K14297]
  Tb927.2.2460: ubiquitin-conjugating enzyme E2, putative [K10577]
  Tb10.61.2630: protein transport protein Sec13, putative [K14004]
  Tb11.01.7200: hypothetical protein, conserved [K14306]
  Tb10.6k15.2350: nuclear pore complex protein NUP155 [K14312]
  Tb10.6k15.3670: nucleoporin interacting component NUP93 [K14309]
  Tb927.6.2640: importin alpha subunit, putative [K15042]
  Tb10.70.4720: importin subunit beta-1 [K14293]
  Tb09.211.4360: hypothetical protein, conserved [K18727]
  Tb11.01.8030: hypothetical protein, conserved [K20221]
  Tb11.01.7010: hypothetical protein, conserved [K20222]
  Tb11.02.1720: hypothetical protein, conserved [K20223]
  Tb927.3.4600: hypothetical protein, conserved [K20223]
  Tb11.01.5940: exportin 1 [K14290]
  Tb927.6.4740: importin-alpha re-exporter protein, putative [K18423]
  Tb927.2.2240: tRNA exportin, putative [K14288]
  Tb927.8.4660: hypothetical protein, conserved [K18460]
  Tb927.3.1120: GTP-binding nuclear protein rtb2, putative [K07936]
  Tb10.70.5650: elongation factor 1-alpha [K03231]
  Tb10.70.5670: elongation factor 1-alpha [K03231]
  Tb10.70.5680: elongation factor 1-alpha [K03231]
  Tb927.6.1970: nuclear cap binding protein, putative [K12883]
  Tb927.7.970: hypothetical protein, conserved [K07562]
  Tb927.7.1170: hypothetical protein, conserved [K12876]
  Tb927.6.4950: mago nashi-like protein,putative [K12877]
  Tb11.12.0011: ATP-dependent DEAD/H RNA helicase, putative [K13025; EC 5.6.2.7]
  Tb927.5.2140: regulator of nonsense transcripts 1, putative [K14326; EC 5.6.2.5, 5.6.2.3]
  Tb11.22.0004: hypothetical protein, conserved [K14284]
  Tb927.7.5760: nuclear transport factor 2 protein, putative [K14285]
  Tb10.70.7730: ATP-dependent DEAD/H RNA helicase, putative [K12812; EC 5.6.2.7]

[Related pathways]
  mRNA surveillance pathway
